acetyl-CoA fermentation to butanoate in Ectocarpus subulatus
Subsystem of phaeogem Ectocarpus subulatus, a genome-scale metabolic model of Ectocarpus subulatus. It holds 3 reactions and 11 genes.

1. Acetyl-CoA:acetyl-CoA C-acetyltransferase (ACETYL-COA-ACETYLTRANSFER-RXN)
   2 acetyl-CoA <=> acetoacetyl-CoA + CoA  (cytosol)
   Genes: (EsuBft55_6) or (EsuBft175_9) or (EsuBft371_7) or (EsuBft784_8) or (EsuBft957_16) or (EsuBft2752_4) or (EsuBft55_8) or (EsuBft55_7) or (EsuBft371_8)

2. (S)-3-Hydroxybutanoyl-CoA:NADP+ oxidoreductase (RXN-5901)
   acetoacetyl-CoA + NADPH + H+ => (3R)-3-hydroxybutanoyl-CoA + NADP+  (cytosol)
   Genes: EsuBft637_5

3. rxn03874 (3-HYDROXBUTYRYL-COA-DEHYDRATASE-RXN)
   (3R)-3-hydroxybutanoyl-CoA <=> crotonyl-CoA + H2O  (cytosol)
   Genes: EsuBft1138_11